Organism: Fusarium pseudocircinatum. Proteins placed by automatic annotation (unreviewed entries).

Sub-pathway: L-histidine from 5-phospho-alpha-D-ribose 1-diphosphate
Step 1 of 9: ATP phosphoribosyltransferase (EC 2.4.2.17). Genes: FPCIR_12631 (A0A8H5KLF3)
  1-(5-phospho-beta-D-ribosyl)-ATP + diphosphate = 5-phospho-alpha-D-ribose 1-diphosphate + ATP [RHEA:18473]
Step 3 of 9: phosphoribosyl-AMP cyclohydrolase (EC 3.5.4.19); phosphoribosyl-ATP diphosphatase (EC 3.6.1.31); histidinol dehydrogenase (EC 1.1.1.23). Genes: FPCIR_7506 (A0A8H5P2F9)
  1-(5-phospho-beta-D-ribosyl)-5'-AMP + H2O = 1-(5-phospho-beta-D-ribosyl)-5-[(5-phospho-beta-D-ribosylamino)methylideneamino]imidazole-4-carboxamide [RHEA:20049]
  1-(5-phospho-beta-D-ribosyl)-ATP + H2O = 1-(5-phospho-beta-D-ribosyl)-5'-AMP + diphosphate + H(+) [RHEA:22828]
  L-histidinol + 2 NAD(+) + H2O = L-histidine + 2 NADH + 3 H(+) [RHEA:20641]
Step 4 of 9: 1-(5-phosphoribosyl)-5-[(5-phosphoribosylamino)methylideneamino]imidazole-4-carboxamide isomerase (EC 5.3.1.16). Genes: FPCIR_3351 (A0A8H5UUL9)
  1-(5-phospho-beta-D-ribosyl)-5-[(5-phospho-beta-D-ribosylamino)methylideneamino]imidazole-4-carboxamide = 5-[(5-phospho-1-deoxy-D-ribulos-1-ylimino)methylamino]-1-(5-phospho-beta-D-ribosyl)imidazole-4-carboxamide [RHEA:15469]
Step 5 of 9: imidazole glycerol-phosphate synthase (EC 4.3.2.10); glutaminase (EC 3.5.1.2). Genes: FPCIR_8730 (A0A8H5L2I5)
  5-[(5-phospho-1-deoxy-D-ribulos-1-ylimino)methylamino]-1-(5-phospho-beta-D-ribosyl)imidazole-4-carboxamide + L-glutamine = D-erythro-1-(imidazol-4-yl)glycerol 3-phosphate + 5-amino-1-(5-phospho-beta-D-ribosyl)imidazole-4-carboxamide + L-glutamate + H(+) [RHEA:24793]
  L-glutamine + H2O = L-glutamate + NH4(+) [RHEA:15889]
Step 6 of 9: imidazoleglycerol-phosphate dehydratase (EC 4.2.1.19). Genes: FPCIR_5293 (A0A8H5PB74)
  D-erythro-1-(imidazol-4-yl)glycerol 3-phosphate = 3-(imidazol-4-yl)-2-oxopropyl phosphate + H2O [RHEA:11040]
Step 8 of 9: histidinol-phosphatase (EC 3.1.3.15). Genes: FPCIR_6138 (A0A8H5P7B3)
  L-histidinol phosphate + H2O = L-histidinol + phosphate [RHEA:14465]

Pathway: L-histidine biosynthesis (amino-acid biosynthesis) in Fusarium pseudocircinatum.
